Biosynthesis of secondary metabolites in Kluyveromyces marxianus (part 1 of 6)
Subsystem of ecModel_batch_improved (Yeast-Species-GEMs, ec_Kluyveromyces_marxianus_GEM), a genome-scale metabolic model of Kluyveromyces marxianus. It holds 937 reactions and 256 genes.

1. 2-dehydropantoate 2-reductase (r_0019), EC 1.1.1.169
   2-dehydropantoate + H+ + NADPH → (R)-pantoate + NADP(+)  (cytoplasm)
   Genes: W0T8X9_KLUMD

2. pantothenate synthase (r_0843), EC 6.3.2.1
   (R)-pantoate + ATP + beta-alanine → (R)-pantothenate + AMP + diphosphate + H+  (cytoplasm)
   Genes: W0T5D6_KLUMD or W0TGN7_KLUMD or W0TC88_KLUMD or W0TET7_KLUMD or W0THZ8_KLUMD

3. aldehyde dehydrogenase (acetaldehyde, NADP) (r_0173), EC 1.2.1.4
   acetaldehyde + H2O + NADP(+) → acetate + 2 H+ + NADPH  (cytoplasm)
   Genes: W0TCX8_KLUMD or W0T8F8_KLUMD or W0TBN1_KLUMD

4. acetyl-CoA synthetase (arm) (arm_r_0112)
   acetate + ATP + CoA → pmet_r_0112  (cytoplasm)
   Genes: W0T8F1_KLUMD or W0TC09_KLUMD

5. acetyl-CoA synthetase (No1) (r_0112No1)
   pmet_r_0112 + 4.1708e-06 prot_W0T8F1 → acetyl-CoA + AMP + diphosphate  (cytoplasm)
   Genes: W0T8F1_KLUMD

6. 2-isopropylmalate synthase (r_0024), EC 2.3.3.13
   3-methyl-2-oxobutanoate + acetyl-CoA + H2O → 2-isopropylmalate + CoA + H+  (cytoplasm)
   Genes: W0TD08_KLUMD or W0TE03_KLUMD

7. 2-isopropylmalate hydratase (reversible) (No1) (r_0023_REVNo1)
   2-isopropylmalate + 2.9965e-05 prot_W0TCR6 → 2-isopropylmaleic acid + H2O  (cytoplasm)
   Genes: W0TCR6_KLUMD

8. 2-isopropylmalate hydratase (No1) (r_0023No1)
   2-isopropylmaleic acid + H2O + 2.9965e-05 prot_W0TCR6 → 2-isopropylmalate  (cytoplasm)
   Genes: W0TCR6_KLUMD

9. 3-isopropylmalate dehydratase (reversible) (No1) (r_0060_REVNo1)
   2-isopropylmaleic acid + H2O + 2.9965e-05 prot_W0TCR6 → (2R,3S)-3-isopropylmalate  (cytoplasm)
   Genes: W0TCR6_KLUMD

10. 3-isopropylmalate dehydratase (No1) (r_0060No1)
   (2R,3S)-3-isopropylmalate + 2.9965e-05 prot_W0TCR6 → 2-isopropylmaleic acid + H2O  (cytoplasm)
   Genes: W0TCR6_KLUMD

11. 3-isopropylmalate dehydrogenase (No1) (r_0061No1)
   (2R,3S)-3-isopropylmalate + NAD + 3.0694e-05 prot_W0T818 → (2S)-2-isopropyl-3-oxosuccinate + H+ + NADH  (cytoplasm)
   Genes: W0T818_KLUMD

12. 2-oxo-4-methyl-3-carboxypentanoate decarboxylation (No1) (r_0029No1)
   (2S)-2-isopropyl-3-oxosuccinate + H+ + 2.2474e-07 prot_W0T5N8 → 4-methyl-2-oxopentanoate + CO2  (cytoplasm)
   Genes: W0T5N8_KLUMD

13. 4-methyl-2-oxopentanoate decarboxylase (r_0072), EC 4.1.1.-
   4-methyl-2-oxopentanoate + H+ → 3-methylbutanal + CO2  (cytoplasm)
   Genes: W0TEZ4_KLUMD

14. aldehyde dehydrogenase (isoamyl alcohol, NADP) (r_0181), EC 1.1.1.2
   3-methylbutanal + H+ + NADPH → isoamylol + NADP(+)  (cytoplasm)
   Genes: W0TGY9_KLUMD

15. aldehyde dehydrogenase (indole-3-acetaldehyde, NADP) (r_0177), EC 1.2.1.4
   H2O + indol-3-ylacetaldehyde + NADP(+) → 2 H+ + indole-3-acetate + NADPH  (cytoplasm)
   Genes: W0TCX8_KLUMD or W0T8F8_KLUMD or W0TBN1_KLUMD

16. glucose 6-phosphate dehydrogenase (No1) (r_0466No1)
   D-glucose 6-phosphate + NADP(+) + 4.8648e-07 prot_W0TCY6 → 6-O-phosphono-D-glucono-1,5-lactone + H+ + NADPH  (cytoplasm)
   Genes: W0TCY6_KLUMD

17. 6-phosphogluconolactonase (r_0091), EC 3.1.1.31
   6-O-phosphono-D-glucono-1,5-lactone + H2O → 6-phospho-D-gluconate + H+  (cytoplasm)
   Genes: W0T4I6_KLUMD

18. phosphogluconate dehydrogenase (No1) (r_0889No1)
   6-phospho-D-gluconate + NADP(+) + 3.8052e-06 prot_W0T3V9 → CO2 + D-ribulose 5-phosphate + NADPH  (cytoplasm)
   Genes: W0T3V9_KLUMD

19. ribose-5-phosphate isomerase (r_0982), EC 5.3.1.6
   D-ribulose 5-phosphate → ribose-5-phosphate  (cytoplasm)
   Genes: W0TFW7_KLUMD

20. phosphoribosylpyrophosphate synthetase (r_0916), EC 2.7.6.1
   ATP + ribose-5-phosphate → AMP + H+ + PRPP  (cytoplasm)
   Genes: (W0TBZ0_KLUMD and W0TG97_KLUMD) or (W0TBZ0_KLUMD and W0TFK5_KLUMD) or (W0TG97_KLUMD and W0T453_KLUMD)

21. anthranilate phosphoribosyltransferase (r_0202), EC 2.4.2.18
   anthranilate + PRPP → diphosphate + N-(5-phospho-beta-D-ribosyl)anthranilate  (cytoplasm)
   Genes: W0T5M3_KLUMD

22. phosphoribosylanthranilate isomerase (r_0913), EC 5.3.1.24
   N-(5-phospho-beta-D-ribosyl)anthranilate → 1-(2-carboxyphenylamino)-1-deoxy-D-ribulose 5-phosphate  (cytoplasm)
   Genes: W0TF44_KLUMD

23. indole-3-glycerol-phosphate synthase (r_0566), EC 4.1.1.48, 4.1.3.27
   1-(2-carboxyphenylamino)-1-deoxy-D-ribulose 5-phosphate + H+ → 1-C-(indol-3-yl)glycerol 3-phosphate + CO2 + H2O  (cytoplasm)
   Genes: W0TB78_KLUMD

24. tryptophan synthase (indoleglycerol phosphate) (No1) (r_1055No1)
   1-C-(indol-3-yl)glycerol 3-phosphate + L-serine + 0.012456 prot_W0T8T6 → glyceraldehyde 3-phosphate + H2O + L-tryptophan  (cytoplasm)
   Genes: W0T8T6_KLUMD

25. glyceraldehyde-3-phosphate dehydrogenase (No1) (r_0486No1)
   glyceraldehyde 3-phosphate + NAD + phosphate + 9.5785e-06 prot_W0TG93 → 1,3-bisphospho-D-glycerate + H+ + NADH  (cytoplasm)
   Genes: W0TG93_KLUMD

26. diphosphoglyceromutase (No1) (r_0356No1)
   1,3-bisphospho-D-glycerate + 5.2411e-07 prot_W0T6W1 → 2,3-bisphospho-D-glyceric acid + H+  (cytoplasm)
   Genes: W0T6W1_KLUMD

27. diphosphoglyceromutase (reversible) (No1) (r_0356_REVNo1)
   2,3-bisphospho-D-glyceric acid + H+ + 5.2411e-07 prot_W0T6W1 → 1,3-bisphospho-D-glycerate  (cytoplasm)
   Genes: W0T6W1_KLUMD

28. phosphoglycerate kinase (No1) (r_0892No1)
   1,3-bisphospho-D-glycerate + ADP + 2.8842e-07 prot_W0T3H5 → 3-phosphonato-D-glycerate(3-) + ATP  (cytoplasm)
   Genes: W0T3H5_KLUMD

29. phosphoglycerate mutase (arm) (arm_r_0893)
   3-phosphonato-D-glycerate(3-) → pmet_r_0893  (cytoplasm)
   Genes: W0T550_KLUMD or W0T6W1_KLUMD

30. phosphoglycerate mutase (No1) (r_0893No1)
   pmet_r_0893 + 5.2411e-07 prot_W0T550 → 2-phospho-D-glyceric acid  (cytoplasm)
   Genes: W0T550_KLUMD

31. enolase (r_0366), EC 4.2.1.11
   2-phospho-D-glyceric acid → H2O + phosphoenolpyruvate  (cytoplasm)
   Genes: W0T7K9_KLUMD

32. enolase (reversible) (r_0366_REV), EC 4.2.1.11
   H2O + phosphoenolpyruvate → 2-phospho-D-glyceric acid  (cytoplasm)
   Genes: W0T7K9_KLUMD

33. phosphoglycerate mutase (reversible) (arm) (arm_r_0893_REV)
   2-phospho-D-glyceric acid → pmet_r_0893_REV  (cytoplasm)
   Genes: W0T550_KLUMD or W0T6W1_KLUMD

34. phosphoglycerate mutase (reversible) (No1) (r_0893_REVNo1)
   5.2411e-07 prot_W0T550 + pmet_r_0893_REV → 3-phosphonato-D-glycerate(3-)  (cytoplasm)
   Genes: W0T550_KLUMD

35. phosphoglycerate kinase (reversible) (No1) (r_0892_REVNo1)
   3-phosphonato-D-glycerate(3-) + ATP + 7.8468e-07 prot_W0T3H5 → 1,3-bisphospho-D-glycerate + ADP  (cytoplasm)
   Genes: W0T3H5_KLUMD

36. glyceraldehyde-3-phosphate dehydrogenase (reversible) (No1) (r_0486_REVNo1)
   1,3-bisphospho-D-glycerate + H+ + NADH + 3.7742e-06 prot_W0TG93 → glyceraldehyde 3-phosphate + NAD + phosphate  (cytoplasm)
   Genes: W0TG93_KLUMD

37. transaldolase (No1) (r_1048No1)
   glyceraldehyde 3-phosphate + sedoheptulose 7-phosphate + 1.213e-05 prot_W0TCV6 → D-erythrose 4-phosphate + D-fructose 6-phosphate  (cytoplasm)
   Genes: W0TCV6_KLUMD

38. 3-deoxy-D-arabino-heptulosonate 7-phosphate synthetase (No1) (r_0042No1)
   D-erythrose 4-phosphate + H2O + phosphoenolpyruvate + 2.3742e-05 prot_W0TBD2 → 7-phospho-2-dehydro-3-deoxy-D-arabino-heptonic acid + phosphate  (cytoplasm)
   Genes: W0TBD2_KLUMD

39. 3-dehydroquinate synthase (No1) (r_0040No1)
   7-phospho-2-dehydro-3-deoxy-D-arabino-heptonic acid + 2.2222e-06 prot_W0T9T0 → 3-dehydroquinate + phosphate  (cytoplasm)
   Genes: W0T9T0_KLUMD

40. 3-dehydroquinate dehydratase (No1) (r_0039No1)
   3-dehydroquinate + 2.2222e-06 prot_W0T9T0 → 3-dehydroshikimate + H2O  (cytoplasm)
   Genes: W0T9T0_KLUMD

41. shikimate dehydrogenase (No1) (r_0996No1)
   3-dehydroshikimate + H+ + NADPH + 2.898e-06 prot_W0T9T0 → NADP(+) + shikimate  (cytoplasm)
   Genes: W0T9T0_KLUMD

42. isocitrate dehydrogenase (NADP) (arm) (arm_r_0659)
   isocitrate + NADP(+) → pmet_r_0659  (cytoplasm)
   Genes: W0TEG4_KLUMD or W0TBI1_KLUMD

43. isocitrate dehydrogenase (NADP) (No1) (r_0659No1)
   pmet_r_0659 + 4.7646e-06 prot_W0TEG4 → 2-oxoglutarate + CO2 + NADPH  (cytoplasm)
   Genes: W0TEG4_KLUMD

44. glutamate synthase (NADH2) (r_0472), EC 1.4.1.14
   2-oxoglutarate + H+ + L-glutamine + NADH → 2 L-glutamate + NAD  (cytoplasm)
   Genes: W0TD39_KLUMD

45. 2-aminoadipate transaminase (r_0018), EC 2.6.1.39, 2.6.1.57, 2.6.1.7
   2-oxoadipic acid + L-glutamate → 2-oxoglutarate + L-2-aminoadipate  (cytoplasm)
   Genes: W0T9X1_KLUMD or W0T517_KLUMD or W0TD28_KLUMD

46. L-erythro-4-hydroxyglutamate:2-oxoglutarate aminotransferase (r_0681), EC 2.6.1.1
   2-oxoglutarate + erythro-4-hydroxy-L-glutamic acid → 4-hydroxy-2-oxoglutarate + L-glutamate  (cytoplasm)
   Genes: W0T8Z5_KLUMD

47. glutamyl-tRNA synthetase (r_0479), EC 6.1.1.17
   ATP + L-glutamate + tRNA(Glu) → AMP + diphosphate + Glu-tRNA(Glu)  (cytoplasm)
   Genes: W0TD23_KLUMD

48. histidinol-phosphate transaminase (r_0538), EC 2.6.1.9
   3-(imidazol-4-yl)-2-oxopropyl dihydrogen phosphate + L-glutamate → 2-oxoglutarate + L-histidinol phosphate  (cytoplasm)
   Genes: W0TI35_KLUMD

49. phenylalanine transaminase (r_0851), EC 2.6.1.39, 2.6.1.57
   2-oxoglutarate + L-phenylalanine → keto-phenylpyruvate + L-glutamate  (cytoplasm)
   Genes: W0T517_KLUMD

50. tryptophan transaminase (r_2118), EC 2.6.1.57, 2.6.1.7
   keto-phenylpyruvate + L-tryptophan → indole-3-pyruvate + L-phenylalanine  (cytoplasm)
   Genes: W0THV6_KLUMD

51. indole-3-pyruvate decarboxylase (r_0567), EC 4.1.1.-, 4.1.1.1, 4.1.1.43, 4.1.1.74
   H+ + indole-3-pyruvate → CO2 + indol-3-ylacetaldehyde  (cytoplasm)
   Genes: W0TEZ4_KLUMD

52. aldehyde dehydrogenase (tryptophol, NAD) (arm) (arm_r_0186)
   H+ + indol-3-ylacetaldehyde + NADH → pmet_r_0186  (cytoplasm)
   Genes: W0TFU0_KLUMD or W0TG45_KLUMD or W0TDP8_KLUMD or W0TDP8_KLUMD or W0TG45_KLUMD

53. aldehyde dehydrogenase (tryptophol, NAD) (No1) (r_0186No1)
   8.0515e-06 prot_W0TFU0 + pmet_r_0186 → NAD + tryptophol  (cytoplasm)
   Genes: W0TFU0_KLUMD

54. aldehyde dehydrogenase (tryptophol, NAD) (No2) (r_0186No2)
   8.0515e-06 prot_W0TG45 + pmet_r_0186 → NAD + tryptophol  (cytoplasm)
   Genes: W0TG45_KLUMD

55. aldehyde dehydrogenase (tryptophol, NAD) (No3) (r_0186No3)
   8.0515e-06 prot_W0TDP8 + pmet_r_0186 → NAD + tryptophol  (cytoplasm)
   Genes: W0TDP8_KLUMD

56. phenylalanine transaminase (r_2117), EC 2.6.1.57, 2.6.1.7
   L-phenylalanine + pyruvate → keto-phenylpyruvate + L-alanine  (cytoplasm)
   Genes: W0THV6_KLUMD

57. phenylalanine transaminase (reversible) (r_0851_REV), EC 2.6.1.39, 2.6.1.57
   keto-phenylpyruvate + L-glutamate → 2-oxoglutarate + L-phenylalanine  (cytoplasm)
   Genes: W0T517_KLUMD

58. tryptophan transaminase (r_1056), EC 2.6.1.39, 2.6.1.57
   2-oxoglutarate + L-tryptophan → indole-3-pyruvate + L-glutamate  (cytoplasm)
   Genes: W0T517_KLUMD

59. saccharopine dehydrogenase (NADP, L-glutamate forming) (r_0989), EC 1.5.1.10
   H+ + L-allysine + L-glutamate + NADPH → H2O + L-saccharopine + NADP(+)  (cytoplasm)
   Genes: W0T9F4_KLUMD

60. saccharopine dehydrogenase (NAD, L-lysine forming) (No1) (r_0988No1)
   H2O + L-saccharopine + NAD + 1.4775e-05 prot_W0T9U4 → 2-oxoglutarate + H+ + L-lysine + NADH  (cytoplasm)
   Genes: W0T9U4_KLUMD

61. 2-aminoadipate transaminase (reversible) (r_0018_REV), EC 2.6.1.39, 2.6.1.57, 2.6.1.7
   2-oxoglutarate + L-2-aminoadipate → 2-oxoadipic acid + L-glutamate  (cytoplasm)
   Genes: W0T9X1_KLUMD or W0T517_KLUMD or W0TD28_KLUMD

62. tyrosine transaminase (r_1063), EC 2.6.1.39, 2.6.1.57
   3-(4-hydroxyphenyl)pyruvate + L-glutamate → 2-oxoglutarate + L-tyrosine  (cytoplasm)
   Genes: W0T517_KLUMD

63. tyrosine transaminase (reversible) (r_1063_REV), EC 2.6.1.39, 2.6.1.57
   2-oxoglutarate + L-tyrosine → 3-(4-hydroxyphenyl)pyruvate + L-glutamate  (cytoplasm)
   Genes: W0T517_KLUMD

64. tyrosine transaminase (r_2119), EC 2.6.1.57, 2.6.1.7
   3-(4-hydroxyphenyl)pyruvate + L-alanine → L-tyrosine + pyruvate  (cytoplasm)
   Genes: W0THV6_KLUMD

65. tyrosine transaminase (reversible) (r_2119_REV), EC 2.6.1.57, 2.6.1.7
   L-tyrosine + pyruvate → 3-(4-hydroxyphenyl)pyruvate + L-alanine  (cytoplasm)
   Genes: W0THV6_KLUMD

66. alanine glyoxylate aminotransferase (r_0156), EC 2.6.1.44
   glyoxylate + L-alanine → L-glycine + pyruvate  (cytoplasm)
   Genes: W0T562_KLUMD

67. phosphoribosylglycinamidine synthetase (r_0914), EC 6.3.3.1, 6.3.4.13
   5-phosphoribosylamine + ATP + L-glycine → 5-phospho-ribosyl-glycineamide + ADP + H+ + phosphate  (cytoplasm)
   Genes: W0T8P1_KLUMD

68. glycinamide ribotide transformylase (r_0499), EC 2.1.2.2
   10-formyl-THF + 5-phospho-ribosyl-glycineamide → 5'-phosphoribosyl-N-formylglycineamide + H+ + THF  (cytoplasm)
   Genes: W0T966_KLUMD

69. 5'-phosphoribosylformyl glycinamidine synthetase (r_0079), EC 6.3.5.3
   5'-phosphoribosyl-N-formylglycineamide + ATP + H2O + L-glutamine → 5'-phosphoribosyl-N-formylglycineamidine + ADP + H+ + L-glutamate + phosphate  (cytoplasm)
   Genes: W0TBC7_KLUMD

70. phopshoribosylaminoimidazole synthetase (r_0855), EC 6.3.3.1, 6.3.4.13
   5'-phosphoribosyl-N-formylglycineamidine + ATP → 5'-phosphoribosyl-5-aminoimidazole + ADP + 2 H+ + phosphate  (cytoplasm)
   Genes: W0T8P1_KLUMD

71. phosphoribosylaminoimidazole-carboxylase (No1) (r_0911No1)
   5'-phosphoribosyl-5-aminoimidazole + ATP + CO2 + H2O + 6.9444e-06 prot_W0T8A8 → ADP + H+ + phosphate + phosphoribosyl-carboxy-aminoimidazole  (cytoplasm)
   Genes: W0T8A8_KLUMD

72. phosphoribosyl amino imidazolesuccinocarbozamide synthetase (r_0908), EC 6.3.2.6
   ATP + L-aspartate + phosphoribosyl-carboxy-aminoimidazole → 5'-phosphoribosyl-4-(N-succinocarboxamide)-5-aminoimidazole + ADP + H+ + phosphate  (cytoplasm)
   Genes: W0T4U6_KLUMD

73. adenylosuccinate lyase (AICAR) (No1) (r_0151No1)
   5'-phosphoribosyl-4-(N-succinocarboxamide)-5-aminoimidazole + 0.00015964 prot_W0T7J6 → AICAR + fumarate  (cytoplasm)
   Genes: W0T7J6_KLUMD

74. phosphoribosylaminoimidazolecarboxamide formyltransferase (r_0912), EC 2.1.2.3, 3.5.4.10
   10-formyl-THF + AICAR → phosphoribosyl-formamido-carboxamide + THF  (cytoplasm)
   Genes: W0T9L0_KLUMD

75. inosine monophosphate cyclohydrolase (r_0570), EC 2.1.2.3, 3.5.4.10
   phosphoribosyl-formamido-carboxamide → H2O + IMP  (cytoplasm)
   Genes: W0T9L0_KLUMD

76. IMP dehydrogenase (r_0565), EC 1.1.1.205
   H2O + IMP + NAD → H+ + NADH + xanthosine-5-phosphate  (cytoplasm)
   Genes: W0TCU5_KLUMD

77. inosine monophosphate cyclohydrolase (reversible) (r_0570_REV), EC 2.1.2.3, 3.5.4.10
   H2O + IMP → phosphoribosyl-formamido-carboxamide  (cytoplasm)
   Genes: W0T9L0_KLUMD

78. phosphoribosylaminoimidazolecarboxamide formyltransferase (reversible) (r_0912_REV), EC 2.1.2.3, 3.5.4.10
   phosphoribosyl-formamido-carboxamide + THF → 10-formyl-THF + AICAR  (cytoplasm)
   Genes: W0T9L0_KLUMD

79. glycine hydroxymethyltransferase (arm) (arm_r_0502)
   L-serine + THF → pmet_r_0502  (cytoplasm)
   Genes: W0TF11_KLUMD or W0T6S6_KLUMD

80. glycine hydroxymethyltransferase (No1) (r_0502No1)
   pmet_r_0502 + 1.8519e-05 prot_W0TF11 → 5,10-methylenetetrahydrofolate + H2O + L-glycine  (cytoplasm)
   Genes: W0TF11_KLUMD

81. glycine hydroxymethyltransferase (reversible) (arm) (arm_r_0502_REV)
   5,10-methylenetetrahydrofolate + H2O + L-glycine → pmet_r_0502_REV  (cytoplasm)
   Genes: W0TF11_KLUMD or W0T6S6_KLUMD

82. glycine hydroxymethyltransferase (reversible) (No1) (r_0502_REVNo1)
   1.7581e-05 prot_W0TF11 + pmet_r_0502_REV → L-serine + THF  (cytoplasm)
   Genes: W0TF11_KLUMD

83. L-serine deaminase (r_0689), EC 4.3.1.17, 4.3.1.19
   L-serine → ammonium + pyruvate  (cytoplasm)
   Genes: W0T6Q1_KLUMD or W0T2K0_KLUMD

84. pyruvate decarboxylase (r_0959), EC 4.1.1.-, 4.1.1.1, 4.1.1.43, 4.1.1.74
   H+ + pyruvate → acetaldehyde + CO2  (cytoplasm)
   Genes: W0TEZ4_KLUMD

85. acetaldehyde condensation (r_0095), EC 4.1.1.-, 4.1.1.1, 4.1.1.43, 4.1.1.74
   2 acetaldehyde → (R)-acetoin  (cytoplasm)
   Genes: W0TEZ4_KLUMD

86. pyruvate decarboxylase (acetoin-forming) (r_0960), EC 4.1.1.-, 4.1.1.1, 4.1.1.43, 4.1.1.74
   acetaldehyde + H+ + pyruvate → (R)-acetoin + CO2  (cytoplasm)
   Genes: W0TEZ4_KLUMD

87. alcohol dehydrogenase, (acetaldehyde to ethanol) (r_2115), EC 1.1.1.1
   acetaldehyde + H+ + NADH → ethanol + NAD  (cytoplasm)
   Genes: W0TG45_KLUMD or W0TDP8_KLUMD or W0TDP8_KLUMD or W0TG45_KLUMD

88. alcohol dehydrogenase (ethanol to acetaldehyde) (r_0163), EC 1.1.1.1
   ethanol + NAD → acetaldehyde + H+ + NADH  (cytoplasm)
   Genes: W0TG45_KLUMD or W0TDP8_KLUMD or W0TDP8_KLUMD or W0TG45_KLUMD

89. acetaldehyde dehydrogenase (r_2116), EC 1.2.1.3
   acetaldehyde + H2O + NAD → acetate + H+ + NADH  (cytoplasm)
   Genes: W0T8I5_KLUMD or W0T710_KLUMD or W0TCX8_KLUMD or W0T6S7_KLUMD or W0T8F8_KLUMD or W0TBN1_KLUMD

90. glycine hydroxymethyltransferase (reversible) (No2) (r_0502_REVNo2)
   1.7581e-05 prot_W0T6S6 + pmet_r_0502_REV → L-serine + THF  (cytoplasm)
   Genes: W0T6S6_KLUMD

91. glycine hydroxymethyltransferase (No2) (r_0502No2)
   pmet_r_0502 + 1.8519e-05 prot_W0T6S6 → 5,10-methylenetetrahydrofolate + H2O + L-glycine  (cytoplasm)
   Genes: W0T6S6_KLUMD

92. fumarase, cytoplasmic (r_0452), EC 4.2.1.2
   fumarate + H2O → (S)-malate  (cytoplasm)
   Genes: W0TJM6_KLUMD

93. malate dehydrogenase, cytoplasmic (r_0714), EC 1.1.1.37
   (S)-malate + NAD → H+ + NADH + oxaloacetate  (cytoplasm)
   Genes: W0TAI6_KLUMD

94. phosphoenolpyruvate carboxykinase (r_0884), EC 4.1.1.49
   ATP + oxaloacetate → ADP + CO2 + phosphoenolpyruvate  (cytoplasm)
   Genes: W0TD31_KLUMD

95. 3-phosphoshikimate 1-carboxyvinyltransferase (No1) (r_0065No1)
   3-phosphoshikimic acid + phosphoenolpyruvate + 8.2672e-06 prot_W0T9T0 → 5-O-(1-carboxyvinyl)-3-phosphoshikimic acid + phosphate  (cytoplasm)
   Genes: W0T9T0_KLUMD

96. chorismate synthase (No1) (r_0279No1)
   5-O-(1-carboxyvinyl)-3-phosphoshikimic acid + 0.00031928 prot_W0TGD1 → chorismate + phosphate  (cytoplasm)
   Genes: W0TGD1_KLUMD

97. anthranilate synthase (r_0203), EC 4.1.3.27
   chorismate + L-glutamine → anthranilate + H+ + L-glutamate + pyruvate  (cytoplasm)
   Genes: W0TGZ5_KLUMD and W0TB78_KLUMD

98. glutamate decarboxylase (No1) (r_0469No1)
   H+ + L-glutamate + 3.6075e-05 prot_W0TAN7 → CO2 + gamma-aminobutyrate  (cytoplasm)
   Genes: W0TAN7_KLUMD

99. aspartate transaminase (reversible) (arm) (arm_r_0216_REV)
   L-glutamate + oxaloacetate → pmet_r_0216_REV  (cytoplasm)
   Genes: W0T8Z5_KLUMD or W0T718_KLUMD

100. aspartate transaminase (reversible) (No1) (r_0216_REVNo1)
   4.8393e-07 prot_W0T8Z5 + pmet_r_0216_REV → 2-oxoglutarate + L-aspartate  (cytoplasm)
   Genes: W0T8Z5_KLUMD

101. aspartate transaminase (arm) (arm_r_0216)
   2-oxoglutarate + L-aspartate → pmet_r_0216  (cytoplasm)
   Genes: W0T8Z5_KLUMD or W0T718_KLUMD

102. aspartate transaminase (No1) (r_0216No1)
   pmet_r_0216 + 8.6266e-07 prot_W0T8Z5 → L-glutamate + oxaloacetate  (cytoplasm)
   Genes: W0T8Z5_KLUMD

103. isoleucine transaminase (reversible) (No1) (r_0663_REVNo1)
   (S)-3-methyl-2-oxopentanoate + L-glutamate + 2.584e-07 prot_W0T5N8 → 2-oxoglutarate + L-isoleucine  (cytoplasm)
   Genes: W0T5N8_KLUMD

104. isoleucine transaminase (No1) (r_0663No1)
   2-oxoglutarate + L-isoleucine + 2.584e-07 prot_W0T5N8 → (S)-3-methyl-2-oxopentanoate + L-glutamate  (cytoplasm)
   Genes: W0T5N8_KLUMD

105. 3-methyl-2-oxopentanoate decarboxylase (r_0064), EC 4.1.1.-, 4.1.1.1, 4.1.1.43, 4.1.1.74
   (S)-3-methyl-2-oxopentanoate + H+ → 2-methylbutanal + CO2  (cytoplasm)
   Genes: W0TEZ4_KLUMD

106. aldehyde dehydrogenase (2-methylbutanol, NADP) (r_0168), EC 1.1.1.-, 1.1.1.2
   2-methylbutanal + H+ + NADPH → 2-methylbutanol + NADP(+)  (cytoplasm)
   Genes: W0TGY9_KLUMD or W0T947_KLUMD or W0T633_KLUMD

107. prephenate dehydrogenase (NADP) (No1) (r_0939No1)
   NADP(+) + prephenate + 1.0562e-05 prot_W0T6M2 → 3-(4-hydroxyphenyl)pyruvate + CO2 + NADPH  (cytoplasm)
   Genes: W0T6M2_KLUMD

108. aldehyde dehydrogenase (2-methylbutanol, NAD) (arm) (arm_r_0166)
   2-methylbutanal + H+ + NADH → pmet_r_0166  (cytoplasm)
   Genes: W0TFU0_KLUMD or W0TG45_KLUMD or W0TDP8_KLUMD or W0TDP8_KLUMD or W0TG45_KLUMD

109. aldehyde dehydrogenase (2-methylbutanol, NAD) (No1) (r_0166No1)
   pmet_r_0166 + 8.0515e-06 prot_W0TFU0 → 2-methylbutanol + NAD  (cytoplasm)
   Genes: W0TFU0_KLUMD

110. aldehyde dehydrogenase (2-methylbutanol, NAD) (No2) (r_0166No2)
   pmet_r_0166 + 8.0515e-06 prot_W0TG45 → 2-methylbutanol + NAD  (cytoplasm)
   Genes: W0TG45_KLUMD

111. aldehyde dehydrogenase (2-methylbutanol, NAD) (No3) (r_0166No3)
   pmet_r_0166 + 8.0515e-06 prot_W0TDP8 → 2-methylbutanol + NAD  (cytoplasm)
   Genes: W0TDP8_KLUMD

112. leucine transaminase (reversible) (No1) (r_0699_REVNo1)
   4-methyl-2-oxopentanoate + L-glutamate + 2.584e-07 prot_W0T5N8 → 2-oxoglutarate + L-leucine  (cytoplasm)
   Genes: W0T5N8_KLUMD

113. leucine transaminase (No1) (r_0699No1)
   2-oxoglutarate + L-leucine + 3.0933e-07 prot_W0T5N8 → 4-methyl-2-oxopentanoate + L-glutamate  (cytoplasm)
   Genes: W0T5N8_KLUMD

114. valine transaminase (reversible) (No1) (r_1087_REVNo1)
   3-methyl-2-oxobutanoate + L-glutamate + 2.584e-07 prot_W0T5N8 → 2-oxoglutarate + L-valine  (cytoplasm)
   Genes: W0T5N8_KLUMD

115. ornithine transaminase (No1) (r_0819No1)
   2-oxoglutarate + ornithine + 1.4065e-07 prot_W0TDF9 → L-glutamate + L-glutamic 5-semialdehyde  (cytoplasm)
   Genes: W0TDF9_KLUMD

116. valine transaminase (No1) (r_1087No1)
   2-oxoglutarate + L-valine + 2.2474e-07 prot_W0T5N8 → 3-methyl-2-oxobutanoate + L-glutamate  (cytoplasm)
   Genes: W0T5N8_KLUMD

117. 3-methyl-2-oxobutanoate decarboxylase (r_0062), EC 4.1.1.-, 4.1.1.1, 4.1.1.43, 4.1.1.74
   3-methyl-2-oxobutanoate + H+ → CO2 + isobutyraldehyde  (cytoplasm)
   Genes: W0TEZ4_KLUMD

118. aldehyde dehydrogenase (isobutyl alcohol, NADP) (r_0184), EC 1.1.1.2
   H+ + isobutyraldehyde + NADPH → isobutanol + NADP(+)  (cytoplasm)
   Genes: W0TGY9_KLUMD

119. aldehyde dehydrogenase (isobutyl alcohol, NAD) (arm) (arm_r_0182)
   H+ + isobutyraldehyde + NADH → pmet_r_0182  (cytoplasm)
   Genes: W0TFU0_KLUMD or W0TG45_KLUMD or W0TDP8_KLUMD or W0TDP8_KLUMD or W0TG45_KLUMD

120. aldehyde dehydrogenase (isobutyl alcohol, NAD) (No1) (r_0182No1)
   8.0515e-06 prot_W0TFU0 + pmet_r_0182 → isobutanol + NAD  (cytoplasm)
   Genes: W0TFU0_KLUMD

121. aldehyde dehydrogenase (isobutyl alcohol, NAD) (No2) (r_0182No2)
   8.0515e-06 prot_W0TG45 + pmet_r_0182 → isobutanol + NAD  (cytoplasm)
   Genes: W0TG45_KLUMD

122. aldehyde dehydrogenase (isobutyl alcohol, NAD) (No3) (r_0182No3)
   8.0515e-06 prot_W0TDP8 + pmet_r_0182 → isobutanol + NAD  (cytoplasm)
   Genes: W0TDP8_KLUMD

123. malate dehydrogenase, cytoplasmic (reversible) (r_0714_REV), EC 1.1.1.37
   H+ + NADH + oxaloacetate → (S)-malate + NAD  (cytoplasm)
   Genes: W0TAI6_KLUMD

124. fumarase, cytoplasmic (reversible) (r_0452_REV), EC 4.2.1.2
   (S)-malate → fumarate + H2O  (cytoplasm)
   Genes: W0TJM6_KLUMD

125. argininosuccinate lyase (reversible) (r_0207_REV), EC 4.3.2.1
   fumarate + L-arginine → (N(omega)-L-arginino)succinic acid  (cytoplasm)
   Genes: W0T3S7_KLUMD or W0T5F9_KLUMD

126. argininosuccinate lyase (r_0207), EC 4.3.2.1
   (N(omega)-L-arginino)succinic acid → fumarate + L-arginine  (cytoplasm)
   Genes: W0T3S7_KLUMD or W0T5F9_KLUMD

127. adenylosuccinate lyase (reversible) (No1) (r_0152_REVNo1)
   AMP + fumarate + 0.00015964 prot_W0T7J6 → adenylo-succinate  (cytoplasm)
   Genes: W0T7J6_KLUMD

128. adenylosuccinate lyase (No1) (r_0152No1)
   adenylo-succinate + 0.00015964 prot_W0T7J6 → AMP + fumarate  (cytoplasm)
   Genes: W0T7J6_KLUMD

129. arginase (No1) (r_0206No1)
   H2O + L-arginine + 5.1728e-07 prot_W0TCC3 → ornithine + urea  (cytoplasm)
   Genes: W0TCC3_KLUMD

130. ornithine carbamoyltransferase (r_0816), EC 2.1.3.3
   carbamoyl phosphate + ornithine → H+ + L-citrulline + phosphate  (cytoplasm)
   Genes: W0T8T9_KLUMD

131. argininosuccinate synthase (r_0208), EC 6.3.4.5
   ATP + L-aspartate + L-citrulline → (N(omega)-L-arginino)succinic acid + AMP + diphosphate + H+  (cytoplasm)
   Genes: W0T2L5_KLUMD

132. argininosuccinate synthase (reversible) (r_0208_REV), EC 6.3.4.5
   (N(omega)-L-arginino)succinic acid + AMP + diphosphate + H+ → ATP + L-aspartate + L-citrulline  (cytoplasm)
   Genes: W0T2L5_KLUMD

133. asparagine synthase (glutamine-hydrolysing) (r_0211), EC 6.3.5.4
   ATP + H2O + L-aspartate + L-glutamine → AMP + diphosphate + H+ + L-asparagine + L-glutamate  (cytoplasm)
   Genes: W0TIZ7_KLUMD

134. L-asparaginase (r_0679), EC 3.5.1.1
   H2O + L-asparagine → ammonium + L-aspartate  (cytoplasm)
   Genes: W0TFW9_KLUMD

135. aspartate kinase (No1) (r_0215No1)
   ATP + L-aspartate + 1.2237e-06 prot_W0TC56 → 4-phospho-L-aspartate + ADP  (cytoplasm)
   Genes: W0TC56_KLUMD

136. aspartate-semialdehyde dehydrogenase (r_0219), EC 1.2.1.11
   4-phospho-L-aspartate + H+ + NADPH → L-aspartate 4-semialdehyde + NADP(+) + phosphate  (cytoplasm)
   Genes: W0TBX9_KLUMD

137. homoserine dehydrogenase (NADH) (r_0546), EC 1.1.1.3
   H+ + L-aspartate 4-semialdehyde + NADH → L-homoserine + NAD  (cytoplasm)
   Genes: W0TEI5_KLUMD

138. homoserine kinase (r_0548), EC 2.7.1.39
   ATP + L-homoserine → ADP + H+ + O-phospho-L-homoserine  (cytoplasm)
   Genes: W0T8X3_KLUMD

139. threonine synthase (r_1041), EC 4.2.3.1
   H2O + O-phospho-L-homoserine → L-threonine + phosphate  (cytoplasm)
   Genes: W0TAG0_KLUMD

140. L-threonine deaminase (r_0692), EC 4.3.1.17, 4.3.1.19
   L-threonine → 2-oxobutanoate + ammonium  (cytoplasm)
   Genes: W0T6Q1_KLUMD or W0T2K0_KLUMD

141. threonine aldolase (r_1040), EC 4.1.2.48
   L-threonine → acetaldehyde + L-glycine  (cytoplasm)
   Genes: W0T828_KLUMD

142. homoserine dehydrogenase (NADP) (r_0547), EC 1.1.1.3
   H+ + L-aspartate 4-semialdehyde + NADPH → L-homoserine + NADP(+)  (cytoplasm)
   Genes: W0TEI5_KLUMD

143. ornithine decarboxylase (r_0817), EC 4.1.1.17
   H+ + ornithine → CO2 + putrescine  (cytoplasm)
   Genes: W0TA90_KLUMD

144. aspartate transaminase (No2) (r_0216No2)
   pmet_r_0216 + 8.6266e-07 prot_W0T718 → L-glutamate + oxaloacetate  (cytoplasm)
   Genes: W0T718_KLUMD

145. aspartate transaminase (reversible) (No2) (r_0216_REVNo2)
   4.8393e-07 prot_W0T718 + pmet_r_0216_REV → 2-oxoglutarate + L-aspartate  (cytoplasm)
   Genes: W0T718_KLUMD

146. chorismate mutase (No1) (r_0278No1)
   chorismate + 7.6947e-07 prot_W0THU4 → prephenate  (cytoplasm)
   Genes: W0THU4_KLUMD

147. prephenate dehydratase (r_0938), EC 4.2.1.51
   H+ + prephenate → CO2 + H2O + keto-phenylpyruvate  (cytoplasm)
   Genes: W0TF75_KLUMD

148. phenylalanine transaminase (reversible) (r_2117_REV), EC 2.6.1.57, 2.6.1.7
   keto-phenylpyruvate + L-alanine → L-phenylalanine + pyruvate  (cytoplasm)
   Genes: W0THV6_KLUMD

149. pyruvate kinase (No1) (r_0962No1)
   ADP + H+ + phosphoenolpyruvate + 1.1973e-06 prot_W0TDT2 → ATP + pyruvate  (cytoplasm)
   Genes: W0TDT2_KLUMD

150. histidinol-phosphatase (No1) (r_0537No1)
   H2O + L-histidinol phosphate + 6.6138e-07 prot_W0T4S5 → L-histidinol + phosphate  (cytoplasm)
   Genes: W0T4S5_KLUMD

151. histidinol dehydrogenase (r_0536), EC 1.1.1.23, 3.5.4.19, 3.6.1.31
   H2O + L-histidinol + 2 NAD → 3 H+ + L-histidine + 2 NADH  (cytoplasm)
   Genes: W0T4D6_KLUMD

152. L-aminoadipate-semialdehyde dehydrogenase (NADPH) (r_0678), EC 1.2.1.31, 1.2.1.95, 2.7.8.7
   ATP + H+ + L-2-aminoadipate + NADPH → AMP + diphosphate + L-allysine + NADP(+)  (cytoplasm)
   Genes: W0TGV0_KLUMD and W0THY2_KLUMD

153. isocitrate dehydrogenase (NADP) (No2) (r_0659No2)
   pmet_r_0659 + 4.7646e-06 prot_W0TBI1 → 2-oxoglutarate + CO2 + NADPH  (cytoplasm)
   Genes: W0TBI1_KLUMD

154. shikimate kinase (No1) (r_0997No1)
   ATP + shikimate + 0.00018519 prot_W0T9T0 → 3-phosphoshikimic acid + ADP + H+  (cytoplasm)
   Genes: W0T9T0_KLUMD

155. transketolase 2 (No1) (r_1050No1)
   D-erythrose 4-phosphate + D-xylulose 5-phosphate + 2.851e-06 prot_W0THR5 → D-fructose 6-phosphate + glyceraldehyde 3-phosphate  (cytoplasm)
   Genes: W0THR5_KLUMD

156. phosphofructokinase (arm) (arm_r_0886)
   ATP + D-fructose 6-phosphate → pmet_r_0886  (cytoplasm)
   Genes: W0T4J4_KLUMD or W0TDM8_KLUMD

157. phosphofructokinase (No1) (r_0886No1)
   pmet_r_0886 + 7.7809e-07 prot_W0T4J4 → ADP + D-fructose 1,6-bisphosphate + H+  (cytoplasm)
   Genes: W0T4J4_KLUMD

158. fructose-bisphosphatase (r_0449), EC 3.1.3.11
   D-fructose 1,6-bisphosphate + H2O → D-fructose 6-phosphate + phosphate  (cytoplasm)
   Genes: W0TF96_KLUMD

159. glucose-6-phosphate isomerase (reversible) (No1) (r_0467_REVNo1)
   D-fructose 6-phosphate + 4.2735e-07 prot_W0T4R5 → D-glucose 6-phosphate  (cytoplasm)
   Genes: W0T4R5_KLUMD

160. phosphoglucomutase (r_0888), EC 5.4.2.2
   D-glucose 6-phosphate → D-glucose 1-phosphate  (cytoplasm)
   Genes: W0TBD3_KLUMD

161. phosphoglucomutase (reversible) (r_0888_REV), EC 5.4.2.2
   D-glucose 1-phosphate → D-glucose 6-phosphate  (cytoplasm)
   Genes: W0TBD3_KLUMD

162. glucose-6-phosphate isomerase (No1) (r_0467No1)
   D-glucose 6-phosphate + 2.7778e-07 prot_W0T4R5 → D-fructose 6-phosphate  (cytoplasm)
   Genes: W0T4R5_KLUMD

163. mannose-6-phosphate isomerase (reversible) (No1) (r_0723_REVNo1)
   D-fructose 6-phosphate + 1.9701e-06 prot_W0TDA2 → D-mannose 6-phosphate  (cytoplasm)
   Genes: W0TDA2_KLUMD

164. mannose-6-phosphate isomerase (No1) (r_0723No1)
   D-mannose 6-phosphate + 1.3889e-05 prot_W0TDA2 → D-fructose 6-phosphate  (cytoplasm)
   Genes: W0TDA2_KLUMD

165. transaldolase (reversible) (No1) (r_1048_REVNo1)
   D-erythrose 4-phosphate + D-fructose 6-phosphate + 1.213e-05 prot_W0TCV6 → glyceraldehyde 3-phosphate + sedoheptulose 7-phosphate  (cytoplasm)
   Genes: W0TCV6_KLUMD

166. fructose-bisphosphate aldolase (reversible) (No1) (r_0450_REVNo1)
   dihydroxyacetone phosphate + glyceraldehyde 3-phosphate + 0.13889 prot_W0T9W3 → D-fructose 1,6-bisphosphate  (cytoplasm)
   Genes: W0T9W3_KLUMD

167. fructose-bisphosphate aldolase (No1) (r_0450No1)
   D-fructose 1,6-bisphosphate + 4.3066e-06 prot_W0T9W3 → dihydroxyacetone phosphate + glyceraldehyde 3-phosphate  (cytoplasm)
   Genes: W0T9W3_KLUMD

168. glycerol-3-phosphate dehydrogenase (NAD) (No1) (r_0491No1)
   dihydroxyacetone phosphate + H+ + NADH + 7.1225e-08 prot_W0T4T5 → glycerol 3-phosphate + NAD  (cytoplasm)
   Genes: W0T4T5_KLUMD

169. triose-phosphate isomerase (No1) (r_1054No1)
   dihydroxyacetone phosphate + 5.5556e-07 prot_W0TDE9 → glyceraldehyde 3-phosphate  (cytoplasm)
   Genes: W0TDE9_KLUMD

170. transketolase 1 (reversible) (No1) (r_1049_REVNo1)
   glyceraldehyde 3-phosphate + sedoheptulose 7-phosphate + 2.851e-06 prot_W0THR5 → D-xylulose 5-phosphate + ribose-5-phosphate  (cytoplasm)
   Genes: W0THR5_KLUMD

171. transketolase 1 (No1) (r_1049No1)
   D-xylulose 5-phosphate + ribose-5-phosphate + 2.851e-06 prot_W0THR5 → glyceraldehyde 3-phosphate + sedoheptulose 7-phosphate  (cytoplasm)
   Genes: W0THR5_KLUMD

172. transketolase 2 (reversible) (No1) (r_1050_REVNo1)
   D-fructose 6-phosphate + glyceraldehyde 3-phosphate + 2.851e-06 prot_W0THR5 → D-erythrose 4-phosphate + D-xylulose 5-phosphate  (cytoplasm)
   Genes: W0THR5_KLUMD

173. sedoheptulose 1,7-bisphosphate D-glyceraldehyde-3-phosphate-lyase (reversible) (No1) (r_0990_REVNo1)
   D-erythrose 4-phosphate + dihydroxyacetone phosphate + 0.13889 prot_W0T9W3 → sedoheptulose 1,7-bisphosphate  (cytoplasm)
   Genes: W0T9W3_KLUMD

174. sedoheptulose bisphosphatase (r_2126), EC 3.1.3.37
   sedoheptulose 1,7-bisphosphate → phosphate + sedoheptulose 7-phosphate  (cytoplasm)
   Genes: W0TD95_KLUMD

175. phosphofructokinase (s7p) (arm) (arm_r_0887)
   ATP + sedoheptulose 7-phosphate → pmet_r_0887  (cytoplasm)
   Genes: W0T4J4_KLUMD or W0TDM8_KLUMD

176. phosphofructokinase (s7p) (No1) (r_0887No1)
   7.7809e-07 prot_W0T4J4 + pmet_r_0887 → ADP + H+ + sedoheptulose 1,7-bisphosphate  (cytoplasm)
   Genes: W0T4J4_KLUMD

177. sedoheptulose 1,7-bisphosphate D-glyceraldehyde-3-phosphate-lyase (No1) (r_0990No1)
   sedoheptulose 1,7-bisphosphate + 0.092593 prot_W0T9W3 → D-erythrose 4-phosphate + dihydroxyacetone phosphate  (cytoplasm)
   Genes: W0T9W3_KLUMD

178. D-fructose 1-phosphate D-glyceraldehyde-3-phosphate-lyase (reversible) (No1) (r_0322_REVNo1)
   D-glyceraldehyde + dihydroxyacetone phosphate + 0.13889 prot_W0T9W3 → D-fructose 1-phosphate  (cytoplasm)
   Genes: W0T9W3_KLUMD

179. D-fructose 1-phosphate D-glyceraldehyde-3-phosphate-lyase (No1) (r_0322No1)
   D-fructose 1-phosphate + 4.5687e-05 prot_W0T9W3 → D-glyceraldehyde + dihydroxyacetone phosphate  (cytoplasm)
   Genes: W0T9W3_KLUMD

180. phosphofructokinase (s7p) (No2) (r_0887No2)
   7.7809e-07 prot_W0TDM8 + pmet_r_0887 → ADP + H+ + sedoheptulose 1,7-bisphosphate  (cytoplasm)
   Genes: W0TDM8_KLUMD

181. ribulose 5-phosphate 3-epimerase (reversible) (No1) (r_0984_REVNo1)
   D-xylulose 5-phosphate + 2.1368e-07 prot_W0TD99 → D-ribulose 5-phosphate  (cytoplasm)
   Genes: W0TD99_KLUMD

182. 3,4-dihydroxy-2-butanone-4-phosphate synthase (No1) (r_0038No1)
   D-ribulose 5-phosphate + 3.9683e-05 prot_W0TFQ0 → 2-hydroxy-3-oxobutyl phosphate + formate + H+  (cytoplasm)
   Genes: W0TFQ0_KLUMD

183. riboflavin synthase (No1) (r_0967No1)
   2-hydroxy-3-oxobutyl phosphate + 5-amino-6-(D-ribitylamino)uracil + 0.003655 prot_W0T644 → 6,7-dimethyl-8-(1-D-ribityl)lumazine + 2 H2O + phosphate  (cytoplasm)
   Genes: W0T644_KLUMD

184. riboflavin synthase (r_0968), EC 2.5.1.9
   2 6,7-dimethyl-8-(1-D-ribityl)lumazine → 5-amino-6-(D-ribitylamino)uracil + riboflavin  (cytoplasm)
   Genes: W0TE72_KLUMD

185. ribulose 5-phosphate 3-epimerase (No1) (r_0984No1)
   D-ribulose 5-phosphate + 2.1368e-07 prot_W0TD99 → D-xylulose 5-phosphate  (cytoplasm)
   Genes: W0TD99_KLUMD

186. triose-phosphate isomerase (reversible) (No1) (r_1054_REVNo1)
   glyceraldehyde 3-phosphate + 1.6633e-08 prot_W0TDE9 → dihydroxyacetone phosphate  (cytoplasm)
   Genes: W0TDE9_KLUMD

187. phosphopentomutase (reversible) (r_0907_REV), EC 5.4.2.2, 5.4.2.7
   ribose-5-phosphate → alpha-D-ribose 1-phosphate(2-)  (cytoplasm)
   Genes: W0TBD3_KLUMD or W0TFF9_KLUMD

188. phosphopentomutase (r_0907), EC 5.4.2.2, 5.4.2.7
   alpha-D-ribose 1-phosphate(2-) → ribose-5-phosphate  (cytoplasm)
   Genes: W0TBD3_KLUMD or W0TFF9_KLUMD

189. ribose-5-phosphate isomerase (reversible) (r_0982_REV), EC 5.3.1.6
   ribose-5-phosphate → D-ribulose 5-phosphate  (cytoplasm)
   Genes: W0TFW7_KLUMD

190. guanosine phosphorylase (reversible) (No1) (r_0949_REVNo1)
   alpha-D-ribose 1-phosphate(2-) + guanine + 1.7581e-06 prot_W0TEM5 → guanosine + phosphate  (cytoplasm)
   Genes: W0TEM5_KLUMD

191. guanosine phosphorylase (No1) (r_0949No1)
   guanosine + phosphate + 4.7081e-06 prot_W0TEM5 → alpha-D-ribose 1-phosphate(2-) + guanine  (cytoplasm)
   Genes: W0TEM5_KLUMD

192. inosine phosphorylase (reversible) (No1) (r_0951_REVNo1)
   alpha-D-ribose 1-phosphate(2-) + hypoxanthine + 2.1872e-06 prot_W0TEM5 → inosine + phosphate  (cytoplasm)
   Genes: W0TEM5_KLUMD

193. inosine phosphorylase (No1) (r_0951No1)
   inosine + phosphate + 2.3343e-06 prot_W0TEM5 → alpha-D-ribose 1-phosphate(2-) + hypoxanthine  (cytoplasm)
   Genes: W0TEM5_KLUMD

194. hypoxanthine phosphoribosyltransferase (Hypoxanthine) (r_0562), EC 2.4.2.8
   hypoxanthine + PRPP → diphosphate + IMP  (cytoplasm)
   Genes: W0T541_KLUMD

195. guanine phosphoribosyltransferase (r_0527), EC 2.4.2.8
   guanine + PRPP → diphosphate + GMP  (cytoplasm)
   Genes: W0T541_KLUMD

196. phosphomannomutase (reversible) (No1) (r_0902_REVNo1)
   D-mannose 6-phosphate + 2.775e-05 prot_W0TE22 → D-mannose 1-phosphate  (cytoplasm)
   Genes: W0TE22_KLUMD

197. mannose-1-phosphate guanylyltransferase (r_0722), EC 2.7.7.13
   D-mannose 1-phosphate + GTP + H+ → diphosphate + GDP-alpha-D-mannose  (cytoplasm)
   Genes: W0TF02_KLUMD

198. phosphomannomutase (No1) (r_0902No1)
   D-mannose 1-phosphate + 6.3131e-05 prot_W0TE22 → D-mannose 6-phosphate  (cytoplasm)
   Genes: W0TE22_KLUMD

199. phosphofructokinase (No2) (r_0886No2)
   pmet_r_0886 + 7.7809e-07 prot_W0TDM8 → ADP + D-fructose 1,6-bisphosphate + H+  (cytoplasm)
   Genes: W0TDM8_KLUMD

200. phosphoglycerate mutase (reversible) (No2) (r_0893_REVNo2)
   5.2411e-07 prot_W0T6W1 + pmet_r_0893_REV → 3-phosphonato-D-glycerate(3-)  (cytoplasm)
   Genes: W0T6W1_KLUMD

201. phosphoglycerate mutase (No2) (r_0893No2)
   5.2411e-07 prot_W0T6W1 + pmet_r_0893 → 2-phospho-D-glyceric acid  (cytoplasm)
   Genes: W0T6W1_KLUMD

202. ATP phosphoribosyltransferase (r_0225), EC 2.4.2.17
   ATP + PRPP → 5-phosphoribosyl-ATP + diphosphate  (cytoplasm)
   Genes: W0T9R9_KLUMD

203. phosphoribosyl-ATP pyrophosphatase (r_0910), EC 1.1.1.23, 3.5.4.19, 3.6.1.31
   5-phosphoribosyl-ATP + H2O → 1-(5-phosphoribosyl)-5'-AMP + diphosphate + H+  (cytoplasm)
   Genes: W0T4D6_KLUMD

204. phosphoribosyl-AMP cyclohydrolase (r_0909), EC 1.1.1.23, 3.5.4.19, 3.6.1.31
   1-(5-phosphoribosyl)-5'-AMP + H2O → 1-(5-phospho-D-ribosyl)-5-[(5-phospho-D-ribosylamino)methylideneamino]imidazole-4-carboxamide  (cytoplasm)
   Genes: W0T4D6_KLUMD

205. 1-(5-phosphoribosyl)-5-[(5-phosphoribosylamino)methylideneamino)imidazole-4-carboxamide isomerase (No1) (r_0007No1)
   1-(5-phospho-D-ribosyl)-5-[(5-phospho-D-ribosylamino)methylideneamino]imidazole-4-carboxamide + 8.6806e-06 prot_W0TE83 → 5-[(5-phospho-1-deoxy-D-ribulos-1-ylamino)methylideneamino]-1-(5-phospho-D-ribosyl)imidazole-4-carboxamide  (cytoplasm)
   Genes: W0TE83_KLUMD

206. Imidazole-glycerol-3-phosphate synthase (No1) (r_0563No1)
   5-[(5-phospho-1-deoxy-D-ribulos-1-ylamino)methylideneamino]-1-(5-phospho-D-ribosyl)imidazole-4-carboxamide + L-glutamine + 1.2626e-05 prot_W0T7V7 → AICAR + D-erythro-1-(imidazol-4-yl)glycerol 3-phosphate + H+ + L-glutamate  (cytoplasm)
   Genes: W0T7V7_KLUMD